RNA biosynthesis > transcriptional regulation > Homeobox  transcription factor superfamily > transcription factor (WOX)
Dioscorea dumetorum, MapMan bin assignment (PLAZA 5.0)

Identifier: 15.5.3.6
Parent bin: RNA biosynthesis > transcriptional regulation > Homeobox  transcription factor superfamily

Genes assigned to this bin (17):
DDU689G0133, DDU613G0576, DDU059G0342, DDU358G0008, DDU543G0013, DDU256G0678, DDU815G0029, DDU322G0011, DDU689G0238, DDU743G0001, DDU256G0700, DDU059G0414, DDU059G0158, DDU500G0202, DDU002G0613, DDU776G0010, DDU059G0218
